Organism: Sorghum bicolor
Source: MapMan bin assignment (PLAZA 5.0)

Genes assigned to this bin (2):
- LOC110430329 (ubiquitin-conjugating enzyme E2 7)
- LOC8085448 (ubiquitin-conjugating enzyme E2 7)

MapMan bin: Protein homeostasis > ubiquitin-proteasome system > ubiquitin-fold protein conjugation > ubiquitin conjugation (ubiquitylation) > polyubiquitination > Ubc13-Uev1 conjugating E2 complex > component Ubc13
Identifier: 19.2.2.1.5.1.1
Parent bin: Protein homeostasis > ubiquitin-proteasome system > ubiquitin-fold protein conjugation > ubiquitin conjugation (ubiquitylation) > polyubiquitination > Ubc13-Uev1 conjugating E2 complex
